Organism: Glycine max
Source: MapMan bin assignment (MapMan store resource 533)

Genes assigned to this bin (6):
glyma.03g087300 glyma.06g231700 glyma.09g222100 LOC100790602 LOC100799891 LOC100819921

MapMan bin: RNA biosynthesis > RNA polymerase II-dependent transcription > transcription co-activation > TFIId complex > component TAF14
Identifier: 15.3.4.2.9
Parent bin: RNA biosynthesis > RNA polymerase II-dependent transcription > transcription co-activation > TFIId complex
